Gut microbiome atlas model msp_1743: Primary bile acid biosynthesis
Organism: unclassified Christensenellaceae-Catabacteriaceae (metagenomic species pangenome msp_1743)
4 reactions.
The model file names no subsystems; reactions are grouped by the subsystem or pathway that their identifiers have in BiGG, VMH, KEGG or MetaCyc, so a group may be only a fragment of its pathway.

reaction | equation | compartment | EC | gene rule | PMID
rxn03292: 3alpha,7alpha-Dihydroxy-5beta-cholestane:NAD+ oxidoreductase | NADH + H+ + 7alpha-Hydroxy-5beta-cholestan-3-one -> NAD + 5beta-Cholestane-3alpha,7alpha-diol | cytosol | 1.1.1.50, 1.1.1.53 | - | -
rxn03293: 3alpha,7alpha-Dihydroxy-5beta-cholestane:NADP+ oxidoreductase | NADPH + H+ + 7alpha-Hydroxy-5beta-cholestan-3-one -> NADP + 5beta-Cholestane-3alpha,7alpha-diol | cytosol | 1.1.1.50, 1.1.1.53 | - | -
rxn03295: 3alpha,7alpha,12alpha-Trihydroxy-5beta-cholestane:NAD+ | NADH + H+ + 7alpha,12alpha-Dihydroxy-5beta-cholestan-3-one -> NAD + 3alpha,7alpha,12alpha-Trihydroxycoprostane | cytosol | 1.1.1.50, 1.1.1.53 | - | -
rxn03296: 3alpha,7alpha,12alpha-Trihydroxy-5beta-cholestane:NADP+ | NADPH + H+ + 7alpha,12alpha-Dihydroxy-5beta-cholestan-3-one -> NADP + 3alpha,7alpha,12alpha-Trihydroxycoprostane | cytosol | 1.1.1.50, 1.1.1.53 | - | -